superpathway of pyrimidine ribonucleosides salvage

Organism: Fragaria vesca subsp. Vesca
Source: Fvesca_vescaCyc enzyme list, placed on PMN pathways by enzyme name (computationally predicted pathway/genome database)

Identifier: PWY-7196
Pathway class: Pyrimidine Nucleotide Salvage
Sub-pathways: CMP phosphorylation; UTP and CTP de novo biosynthesis; pyrimidine nucleobases salvage I; pyrimidine ribonucleosides salvage I; pyrimidine ribonucleosides salvage II
Linked pathways: cytidine -> transport
Evidence in the reference record: computational

Summary (from the reference record of this pathway):
General Background The essential ribonucleoside triphosphates (UTP and CTP) can be synthesized either de novo (see superpathway of pyrimidine ribonucleotides de novo biosynthesis) or by utilizing free pyrimidine bases (uracil and cytosine) or their nucleosides (uridine and cytidine) by importing them from the environment. Both free bases and nucleosides can be imported into the cell by specialized transporters [PMID 8982282, 22616996, 22857534]. On the other hand, nucleotides (which are phosphorylated) can not be imported due to their negative charge, and thus can not be salvaged from the environment. Salvage is very important for many types of organisms and cells. Studies with the plant Arabidopsis thaliana showed that uracil salvage is necessary for early development [PMID 19563437] and that uridine salvage plays a crucial role in photoassimilate allocation and partioning [PMID 21828290]. The inability to salvage uracil caused a light-dependent dramatic pale-green to albino phenotype, dwarfism and the inability to produce viable progeny in loss-of-function mutants [PMID 19563437]. In mammals it is generally accepted that only the liver and kidney maintain de novo pyrimidine and purine synthesis, and supply other tissues and organs, including the brain, with pyrimidine nucleosides (mainly uridine) and purine nucleosides and bases for nucleotide synthesis [PMID 11782482, 15772079, 16769123]. Any of the pyrimidine bases and pyrimidine nucleosides can in theory serve as a total source of pyrimidine for ribonucleoside triphosphates biosynthesis (and subsequently for deoxyribonucleoside triphosphates synthesis). It is well documented that yeast prefer to salvage nucleobases, while animals prefer the salvage of nucleosides. About This Pathway This superpathway combines multiple routes in which some organisms (including bacteria, yeast and plants) can salvage the pyrimidine ribonucleosides cytidine and uridine and convert them to the ribonucleotide UMP, which can serve as a precursor for the synthesis of all other pyrimidine nucleotides. Since most of the salvage enzymes have higher activity with uridine, most of the available cytidine is coverted to uridine by cytidine deaminase, EC 3.5.4.5, cytidine deaminase. Uridine is then converted to UMP in one of two routes. In the first route, this transformation is achieved in a single step by the enzyme uridine kinase (EC 2.7.1.48). In most organisms this enzyme is also active with cytidine, and thus can form CMP as well (although this has not been shown yet for the plant enzymes). In the second route, uridine is first hydrolyzed to the nucleobase uracil by uridine nucleosidase (EC 3.2.2.3), and the nucleobase is phosphoribosylated to UMP by the enzyme uracil phosphoribosyltransferase (EC 2.4.2.9). Mammals have not been included in this superpathway, since they do not have the enzyme uridine nucleosidase and thus can not convert uridine to uracil. They do utilize a nucleoside kinase-based pathway (see pyrimidine nucleobases salvage I).

Steps:
[pyrimidine ribonucleosides salvage II]
1. H+ + H2O + cytidine => uridine + ammonium (EC 3.5.4.5; CYTIDEAM2-RXN)
   enzyme: cytidine deaminase, encoded by FvH4_1g07230
2. uridine + H2O => D-ribofuranose + uracil (EC 3.2.2.3; URIDINE-NUCLEOSIDASE-RXN)
   enzyme: uridine nucleosidase, encoded by FvH4_6g18360, FvH4_2g00862
[pyrimidine nucleobases salvage I]
3. 5-phospho-α-D-ribose 1-diphosphate + uracil => diphosphate + UMP (EC 2.4.2.9; URACIL-PRIBOSYLTRANS-RXN)
   enzyme: uracil phosphoribosyltransferase, encoded by FvH4_6g51940, FvH4_6g53220, FvH4_3g42151, FvH4_6g12970
[pyrimidine ribonucleosides salvage I]
4. uridine + ATP => H+ + UMP + ADP (EC 2.7.1.48; URIDINEKIN-RXN)
   enzyme: uridine kinase, encoded by FvH4_2g22511, FvH4_6g51940, FvH4_6g53220, FvH4_3g42151, FvH4_4g28680, FvH4_4g32570, FvH4_5g13040
   follows step 1
5. cytidine + ATP => CMP + ADP + H+ (EC 2.7.1.48, 2.7.1.213; CYTIKIN-RXN)
   no enzyme is linked to this step in the database
[UTP and CTP de novo biosynthesis]
6. ATP + UMP => ADP + UDP (EC 2.7.4.22, 2.7.4.14; RXN-12002)
   enzyme: UMP kinase, encoded by FvH4_7g27880, FvH4_6g07810, FvH4_1g24030, FvH4_6g17490
7. ATP + UDP => ADP + UTP (EC 2.7.4.6; UDPKIN-RXN)
   no enzyme is linked to this step in the database
8. ATP + UTP + L-glutamine + H2O => 2 H+ + ADP + phosphate + CTP + L-glutamate (EC 6.3.4.2; CTPSYN-RXN)
   enzyme: CTP synthetase, encoded by FvH4_7g16732, FvH4_3g13530, FvH4_3g13560, FvH4_3g28912, FvH4_5g39590, FvH4_6g21841, FvH4_2g03371
[CMP phosphorylation]
9. ATP + CMP <=> ADP + CDP (EC 2.7.4.14, 2.7.4.25; RXN-11832)
   enzyme: CMP kinase, encoded by FvH4_7g27880, FvH4_6g07810
10. ATP + CDP => ADP + CTP (EC 2.7.4.6; CDPKIN-RXN)
   no enzyme is linked to this step in the database

Genes (22): FvH4_1g07230, FvH4_6g18360, FvH4_2g00862, FvH4_6g51940, FvH4_6g53220, FvH4_3g42151, FvH4_6g12970, FvH4_2g22511, FvH4_4g28680, FvH4_4g32570, FvH4_5g13040, FvH4_7g27880, FvH4_6g07810, FvH4_1g24030, FvH4_6g17490, FvH4_7g16732, FvH4_3g13530, FvH4_3g13560, FvH4_3g28912, FvH4_5g39590, FvH4_6g21841, FvH4_2g03371
